EMBL GEMs Algoriphagus aquimarinus DSM 23399, a genome-scale metabolic model of Algoriphagus aquimarinus DSM 23399: subsystems with one or two reactions
The model file names no subsystems; reactions are grouped by the subsystem or pathway that their identifiers have in BiGG, VMH, KEGG or MetaCyc, so a group may be only a fragment of its pathway.

1. 2 succinyl 6 hydroxy 2 4 cyclohexadiene 1 carboxylate synthase, EC 2.2.1.9, 2.5.1.64, 4.1.1.71
   2-Oxoglutarate + H+ + Isochorismate → 2-Succinyl-6-hydroxy-2,4-cyclohexadiene-1-carboxylate + CO2 + Pyruvate  (cytosol)
   Genes: WP_092896318.1
Subsystem: Ubiquinone and other terpenoid-quinone biosynthesis

1. Acyl-CoA dehydrogenase (butanoyl-CoA), EC 1.3.99.2
   Crotonoyl-CoA + H+ + NADH → Butanoyl-CoA + NAD+  (cytosol)
   Genes: WP_092894142.1 or WP_092894373.1 or WP_092894559.1 or WP_092897871.1
2. Acyl-CoA dehydrogenase (hexanoyl-CoA), EC 1.3.1.44
   H+ + Trans-Hex-2-enoyl-CoA + NADH → Hexanoyl-CoA (n-C6:0CoA) + NAD+  (cytosol)
   Genes: WP_092894142.1 or WP_092894559.1
Subsystem: Fatty Acid Degradation

1. Acetyl-CoA synthetase, EC 6.2.1.1
   Acetate + ATP + CoA → Acetyl-CoA + AMP + Diphosphate  (cytosol)
   Genes: WP_092894243.1
2. Aldose reductase (acetol)
   Acetol + H+ + NADPH → (S)-Propane-1,2-diol + NADP+  (cytosol)
Subsystem: Pyruvate metabolism

1. Acetyl-CoA synthase (propionate), EC 6.2.1.17
   ATP + CoA + Propionate (n-C3:0) → AMP + Propanoyl-CoA + Diphosphate  (cytosol)
   Genes: WP_092894243.1
2. Propionyl-CoA carboxylase, EC 6.4.1.3
   ATP + Bicarbonate + Propanoyl-CoA → ADP + H+ + (S)-Methylmalonyl-CoA + Phosphate  (cytosol)
   Genes: WP_092894578.1
Subsystem: Propanoate metabolism

1. Adenylate kinase (d form)
   DAMP + DATP ⇌ 2 DADP  (cytosol)
   Genes: WP_092894734.1
2. Sulfate adenylyltransferase, EC 2.7.7.4
   ATP + H+ + Sulfate → Adenosine 5'-phosphosulfate + Diphosphate  (cytosol)
   Genes: WP_092894198.1 and WP_092894199.1
Subsystem: Nucleotides

1. Phosphoribosylaminoimidazole carboxylase, EC 4.1.1.21
   5-amino-1-(5-phospho-D-ribosyl)imidazole + CO2 ⇌ 5-amino-1-(5-phospho-D-ribosyl)imidazole-4-carboxylate + H+  (cytosol)
   Genes: WP_092899640.1 and WP_092899642.1
Subsystem: IMP Biosynthesis

1. D-alanine transaminase, EC 2.6.1.21
   2-Oxoglutarate + D-Alanine ⇌ D-Glutamate + Pyruvate  (cytosol)
Subsystem: Stickland Reaction

1. Alcohol dehydrogenase  glycerol  NADP, EC 1.1.1.72
   D-Glyceraldehyde + H+ + NADPH → Glycerol + NADP+  (cytosol)
   Genes: WP_092898084.1
2. D-Glyceraldehyde dehydrogenase, EC 1.2.1.3
   D-Glyceraldehyde + H2O + NAD+ → (R)-Glycerate + 2 H+ + NADH  (cytosol)
   Genes: WP_092899535.1
Subsystem: Glycerolipid metabolism

1. Peroxidase (multiple substrates), EC 1.11.1.7
   Hydrogen peroxide + Methanol → Formaldehyde + 2 H2O  (cytosol)
   Genes: WP_092895075.1
2. Aldehyde dehydrogenase  formaldehyde  NAD, EC 1.2.1.46
   Formaldehyde + H2O + NAD+ → Formate + 2 H+ + NADH  (cytosol)
   Genes: WP_092894157.1 or WP_092899535.1
Subsystem: Redox Metabolism

1. Anthranilate synthase 2, EC 4.1.3.27
   Chorismate + Ammonium → Anthranilate + H+ + H2O + Pyruvate  (cytosol)
   Genes: WP_092896673.1 and WP_092896675.1
Subsystem: Phenylalanine, tyrosine and tryptophan biosynthesis

1. Adenosine 5'-phosphosulfate reductase;, EC 1.8.4.10
   Adenosine 5'-phosphosulfate + Reduced thioredoxin → AMP + 2 H+ + Sulfite + Oxidized thioredoxin  (cytosol)
   Genes: WP_092894200.1
2. Sulfite reductase (NADPH2), EC 1.8.1.2
   5 H+ + 3 NADPH + Sulfite → 3 H2O + Hydrogen sulfide + 3 NADP+  (cytosol)
   Genes: WP_092894197.1 and WP_092900058.1
Subsystem: Sulfur metabolism

1. Betaine-aldehyde dehydrogenase, EC 1.2.1.8
   Betaine aldehyde + H2O + NAD+ → Glycine betaine + 2 H+ + NADH  (cytosol)
   Genes: WP_092894395.1
2. Glycine-cleavage complex, EC 1.4.4.2
   Glycine + H+ + Lipoylprotein → CO2 + S Aminomethyldihydrolipoylprotein  (cytosol)
Subsystem: Glycine, serine and threonine metabolism

1. Betaine-aldehyde dehydrogenase, EC 1.2.1.8
   Betaine aldehyde + H2O + NADP+ → Glycine betaine + 2 H+ + NADPH  (cytosol)
   Genes: WP_092894395.1
2. CHOLINE-SULFATASE-RXN, EC 3.1.6.6
   H2O + Choline sulfate → Choline + H+ + Sulfate  (cytosol)
   Genes: WP_092895412.1
Subsystem: Alternate Carbon and Nitrogen source, Amines and Polyamines Metabolism

1. R R  butanediol dehydrogenase, EC 1.1.1.4
   NAD+ + R R 2 3 Butanediol ⇌ H+ + NADH + R Acetoin  (cytosol)
   Genes: WP_092898206.1
2. HCO3 equilibration reaction, EC 4.2.1.1
   CO2 + H2O ⇌ H+ + Bicarbonate  (cytosol)
   Genes: WP_092895811.1 or WP_092896783.1 or WP_092896785.1 (can also be spontaneous)
Subsystem: Butanoate metabolism

1. Cellobiose phosphorylase, EC 2.4.1.20
   Phosphate + Cellobiose ⇌ D-Glucose 1-phosphate + D-Glucose  (cytosol)
Subsystem: Cellulose Metabolism

1. Choline sulfate ABC transporter
   ATP [cytosol] + H2O [cytosol] + Choline sulfate [periplasm] → ADP [cytosol] + H+ [cytosol] + Phosphate [cytosol] + Choline sulfate [cytosol]
Subsystem: Transport, ABC system

1. Menauinol oxidase  72 protons
   4 H+ [cytosol] + 0.5 O2 [cytosol] + Menaquinol 7 [cytosol] → H2O [cytosol] + 4 H+ [extracellular space] + Menaquinone 7 [cytosol]
2. NADH dehydrogenase  Menaquinone 7  no proton
   H+ + NADH + Menaquinone 7 → NAD+ + Menaquinol 7  (cytosol)
   Genes: WP_092894493.1
Subsystem: Membrane bioenergetics

1. Deoxyadenosine kinase, EC 2.7.1.76
   ATP + Deoxyadenosine → ADP + DAMP + H+  (cytosol)
   Genes: WP_092897893.1
Subsystem: Purine metabolism

1. Dihydroneopterin aldolase
   Dihydroneopterin → Glycolaldehyde + 2 Amino 4 hydroxy 6 hydroxymethyl 7 8 dihydropteridine  (cytosol)
   Genes: WP_092896950.1 or WP_092900265.1
Subsystem: Folate biosynthesis

1. DHORD3, EC 1.3.3.1
   (S)-Dihydroorotate + Menaquinone 6 ⇌ Orotate + Menaquinol 6  (cytosol)
   Genes: WP_092894718.1
Subsystem: UTP/CTP de novo Synthesis

1. 6,7-dihydropteridine reductase, EC 1.5.1.34
   H+ + NADH + 6,7-Dihydrobiopterin → NAD+ + Tetrahydrobiopterin  (cytosol)
   Genes: WP_092896812.1
Subsystem: Tetrahydrobiopterin

1. Decaprenyl synthase, EC 2.5.1.91
   Farnesyl diphosphate + 7 Isopentenyl diphosphate → 7 Diphosphate + All trans Decaprenyl diphosphate  (cytosol)
   Genes: WP_092894944.1
2. Undecaprenyl-diphosphate synthase
   Isopentenyl diphosphate + All trans Decaprenyl diphosphate → Diphosphate + Undecaprenyl diphosphate  (cytosol)
   Genes: WP_092894944.1
Subsystem: Polyprenyl Metabolism

1. Fatty acid  CoA ligase  hexadecanoate, EC 6.2.1.3
   ATP + CoA + Hexadecanoate (n-C16:0) → AMP + Palmitoyl-CoA (n-C16:0CoA) + Diphosphate  (cytosol)
   Genes: WP_092894377.1
Subsystem: Fatty acid activation

1. Fatty acid biosynthesis (n-C20:0)
   3 H+ + Malonyl-[acyl-carrier protein] + 2 NADPH + Octadecanoyl-ACP (n-C18:0ACP) → Acyl carrier protein + CO2 + H2O + 2 NADP+ + Eicosanoyl-ACP (n-C20:0)  (cytosol)
Subsystem: Fatty acid synthesis

1. Ferredoxin---NADP+ reductase, EC 1.18.1.2
   H+ + NADP+ + 2 Reduced ferredoxin ⇌ NADPH + 2 Oxidized ferredoxin  (cytosol)
Subsystem: Photosynthesis

1. GADktpp, EC 1.1.99.3
   FAD [cytosol] + D-Gluconate [periplasm] ⇌ FADH2 [cytosol] + 2-Dehydro-D-gluconate [periplasm]
   Genes: WP_092896559.1 and WP_092902024.1
Subsystem: Glycolysis

1. D-galactarte transport via proton symport, reversible
   D-Galactarate [extracellular space] + H+ [extracellular space] ⇌ D-Galactarate [cytosol] + H+ [cytosol]
2. 4-aminobutyrate/glutamate antiport
   4-Aminobutanoate [cytosol] + L-Glutamate [extracellular space] ⇌ L-Glutamate [cytosol] + 4-Aminobutanoate [extracellular space]
Subsystem: Putative Transporters

1. Glycine cleavage complex, EC 2.1.2.10
   5,6,7,8-Tetrahydrofolate + S Aminomethyldihydrolipoylprotein → 5,10-Methylenetetrahydrofolate + Ammonium + Dihydrolipolprotein  (cytosol)
   Genes: WP_092896192.1 or (WP_092895047.1 and WP_092896192.1)
Subsystem: One carbon pool by folate

1. Beta-glucuronidase (tryptophanyl)
   H2O + Tryptophanyl-beta-D-glucuronide → D-Glucuronate + H+ + L-Tryptophan  (cytosol)
   Genes: WP_092894532.1
2. Glucuronosyltransferase (tryptophanyl)
   L-Tryptophan + UDP-D-glucuronate ⇌ UDP + Tryptophanyl-beta-D-glucuronide  (cytosol)
Subsystem: Galactose metabolism

1. Glucan hydrolysis by beta-1,4- and beta-1,3 glucosidase
   3 H2O + Beta-1,3/1,4-glucan (Barley, n=4, Glc beta1->3,4 Glc) → 4 D-Glucose  (cytosol)
   Genes: WP_092896567.1
2. Glucan hydrolysis by beta-1,4- and beta-1,3 glucosidase
   5 H2O + Beta-1,3/1,4-glucan (Barley, n=6, Glc beta1->3,4 Glc) → 6 D-Glucose  (cytosol)
   Genes: WP_092896567.1
Subsystem: Glucan Metabolism

1. Glycine oxidase, EC 1.4.3.19, 1.4.3.3
   Glycine + H2O + O2 → Glyoxylate + Hydrogen peroxide + Ammonium  (cytosol)
   Genes: WP_092895041.1
2. Glyoxylate oxidase
   Glyoxylate + H2O + NAD+ → 2 H+ + NADH + Oxalate  (cytosol)
   Genes: WP_092899535.1
Subsystem: Glyoxylate and dicarboxylate metabolism

1. Glutathione peridoxase, EC 1.11.1.9
   2 Reduced glutathione + Hydrogen peroxide → Oxidized glutathione + 2 H2O  (cytosol)
   Genes: WP_092895956.1
2. 5-Oxoproline amidohydrolase (ATP-hydrolysing) (ir), EC 3.5.2.9
   ATP + 2 H2O + 5-Oxoproline → ADP + L-Glutamate + H+ + Phosphate  (cytosol)
Subsystem: Glutathione metabolism

1. Isocitrate dehydrogenase (NAD), EC 1.1.1.41
   Isocitrate + NAD+ ⇌ 2-Oxoglutarate + CO2 + NADH  (cytosol)
   Genes: WP_092895057.1
Subsystem: Citrate cycle (TCA cycle)

1. LDH D1
   D-Lactate + Menaquinone 6 → Pyruvate + Menaquinol 6  (cytosol)
   Genes: WP_092896298.1
2. NADPHQR
   H+ + NADPH + Menaquinone 6 → NADP+ + Menaquinol 6  (cytosol)
   Genes: WP_092898274.1
Subsystem: Respiratory chain

1. Laminarinase (extracellular)
   14 H2O + Laminarin (n=30 repeat units, beta -1,3 glc) → 15 Laminaribiose  (extracellular space)
   Genes: WP_092896567.1
Subsystem: Laminarine Metabolism

1. Mannose 1 phosphate guanylyltransferase, EC 2.7.7.13
   GTP + H+ + D-Mannose 1-phosphate → GDP-D-mannose + Diphosphate  (cytosol)
   Genes: WP_092897121.1 or WP_092897131.1
2. D sorbitol dehydrogenase  D fructose producing, EC 1.1.1.15
   NAD+ + D-Sorbitol → D-Fructose + H+ + NADH  (cytosol)
   Genes: WP_092894125.1
Subsystem: Fructose and mannose metabolism

1. 2C-methyl-D-erythritol 2,4 cyclodiphosphate dehydratase
   2-C-methyl-D-erythritol 2,4-cyclodiphosphate + NADPH → 1-hydroxy-2-methyl-2-(E)-butenyl 4-diphosphate + H2O + NADP+  (cytosol)
   Genes: WP_092901547.1
Subsystem: Terpenoid backbone biosynthesis

1. Methylmalonate-semialdehyde dehydrogenase (propanol), EC 1.2.1.87
   CoA + NAD+ + Propanal ⇌ H+ + NADH + Propanoyl-CoA  (cytosol)
Subsystem: 1 2 Propanediol Catabolism

1. Maltose phosphorylase, EC 2.4.1.8
   Maltose + Phosphate → D-Glucose + Beta D Glucose 1 phosphate  (cytosol)
Subsystem: Starch and sucrose metabolism

1. NAPRTase, EC 2.4.2.11
   H+ + Nicotinate + 5-Phospho-alpha-D-ribose 1-diphosphate → Nicotinate D-ribonucleotide + Diphosphate  (cytosol)
   Genes: WP_092897616.1
Subsystem: Nicotinate and nicotinamide metabolism

1. Ammomnium proton dissociation
   H+ + Ammonia ⇌ Ammonium  (cytosol)
   Genes: none (spontaneous)
Subsystem: Other

1. Nucleoside-triphosphatase (ATP), EC 3.6.4.9
   ATP + H2O → ADP + H+ + Phosphate  (cytosol)
   Genes: WP_092894707.1 or WP_092895021.1 or WP_092900946.1
2. ATP maintenance requirement, EC 3.6.1.15, 3.6.1.3, 3.6.1.5
   ATP + H2O → ADP + H+ + Phosphate  (cytosol)
   Genes: none (spontaneous)
Subsystem: Biomass and maintenance functions

1. NTRARz
   Nitrate + Reduced thioredoxin → H2O + Nitrite + Oxidized thioredoxin  (cytosol)
   Genes: WP_092894152.1
Subsystem: Nitrite metabolism

1. Phenylacetic acid transport via outer membrane porin
   Phenylacetic acid [extracellular space] ⇌ Phenylacetic acid [periplasm]
   Genes: WP_092901975.1
Subsystem: Aromatic Acid Breakdown

1. Pyruvate dehydrogenase (lipoamide), EC 1.2.4.1
   H+ + Pyruvate + Lipoamide → CO2 + S-Acetyldihydrolipoamide  (cytosol)
   Genes: WP_092896591.1
2. Pyruvate dehydrogenase (dihydrolipoamide) reversible, EC 2.3.1.12
   CoA + S-Acetyldihydrolipoamide ⇌ Acetyl-CoA + Dihydrolipoamide  (cytosol)
Subsystem: Gluconeogenesis

1. L-Phenylalanine,tetrahydrobiopterin:oxygen oxidoreductase (4-hydroxylating) Phenylalanine, tyrosine and tryptophan biosynthesis EC:1.14.16.1
   O2 + L-Phenylalanine + Tetrahydrobiopterin → H2O + L-Tyrosine + 6,7-Dihydrobiopterin  (cytosol)
   Genes: WP_092895977.1
Subsystem: Homogentisate Pathway

1. Polyphosphate kinase
   ATP + Diphosphate → ADP + Inorganic triphosphate  (cytosol)
   Genes: WP_092898156.1 or WP_092900904.1
2. Polyphosphate kinase
   ATP + Phosphate → ADP + Diphosphate  (cytosol)
   Genes: WP_092900904.1
Subsystem: Respiration

1. Pyridoxine oxidase, EC 1.4.3.5
   O2 + Pyridoxine → Hydrogen peroxide + Pyridoxal  (cytosol)
   Genes: WP_092895517.1
Subsystem: Vitamin B6 metabolism

1. Pyridoxal oxidase, EC 1.4.3.5
   2 Hydrogen peroxide + Pyridoxamine → 2 H2O + Ammonium + 0.5 O2 + Pyridoxal  (cytosol)
   Genes: WP_092895517.1
Subsystem: Pyridoxine Metabolism

1. Raffinose hydrolase, EC 3.2.1.26
   H2O + Raffinose → D-Fructose + Melibiose  (periplasm)
Subsystem: Alternate Carbon source

1. D sorbitol transport in via proton symport
   H+ [extracellular space] + D-Sorbitol [extracellular space] → H+ [cytosol] + D-Sorbitol [cytosol]
Subsystem: Secondary transporters

1. Sucrose phosphate synthase, EC 2.4.1.14
   D-Fructose 6-phosphate + UDPglucose → H+ + Sucrose 6-phosphate + UDP  (cytosol)
   Genes: WP_092897183.1
Subsystem: Glycogen and sucrose metabolism

1. Succinyl:benzoate CoA transferase
   4 H+ + Succinyl-CoA + Benzoate ⇌ Succinate + Benzoyl-CoA  (cytosol)
   Genes: WP_092900825.1
2. Succinyl:4-hydroxybenzoate CoA transferase
   4-Hydroxybenzoate + Succinyl-CoA ⇌ Succinate + 4 hydroxybenoyl CoA  (cytosol)
   Genes: WP_092900825.1
Subsystem: Aromatic Compound degradation

1. Succinate transport via ABC system
   ATP [cytosol] + H2O [cytosol] + Succinate [extracellular space] → ADP [cytosol] + H+ [cytosol] + Phosphate [cytosol] + Succinate [cytosol]
   Genes: WP_092896647.1
Subsystem: SUCC transport

1. DTDP-4-dehydrorhamnose reductase, EC 1.1.1.133
   DTDP-L-rhamnose + NADP+ ⇌ DTDP-4-dehydro-6-deoxy-L-mannose + H+ + NADPH  (cytosol)
Subsystem: Lipopolysaccharide biosynthesis

1. Hydrogen peroxide reductase (thioredoxin), EC 1.11.1.16
   Hydrogen peroxide + Reduced thioredoxin → 2 H2O + Oxidized thioredoxin  (cytosol)
   Genes: (WP_092898260.1 and WP_092898939.1) or (WP_092898260.1 and WP_092901422.1)
Subsystem: Cofactor and Prosthetic Group Metabolism

1. Tryptophan transaminase, EC 2.6.1.27
   2-Oxoglutarate + L-Tryptophan ⇌ L-Glutamate + Indolepyruvate  (cytosol)
   Genes: WP_092896222.1
Subsystem: Tryptophan metabolism

1. Urease, EC 3.5.1.5
   2 H+ + H2O + Urea → CO2 + 2 Ammonium  (cytosol)
   Genes: WP_092899432.1 and WP_092899434.1 and WP_092899436.1 and WP_092899440.1 and WP_092899442.1 and WP_092899444.1
Subsystem: UREA CYCLE

1. Xylanase (endo-acting) (extracellular)
   H2O + Xylan (12 backbone units, 3 glcur side chain) → Xylan (4 backbone units, 1 glcur side chain) + Xylan (8 backbone units, 2 glcur side chain)  (extracellular space)
   Genes: WP_092900303.1
2. Xylanase (endo-acting) (extracellular)
   H2O + Xylan (8 backbone units, 2 glcur side chain) → 2 Xylan (4 backbone units, 1 glcur side chain)  (extracellular space)
   Genes: WP_092900303.1
Subsystem: Xylan Metabolism